# Protein homeostasis > ubiquitin-proteasome system > 26S proteasome > 19S regulatory particle > non-ATPase components > regulatory component RPN13

Organism: Aquilegia oxysepala
Source: MapMan bin assignment (PLAZA 5.0)

Genes assigned to this bin (1):
- Aqoxy7G02630

Identifier: 19.2.5.2.2.12
Parent bin: Protein homeostasis > ubiquitin-proteasome system > 26S proteasome > 19S regulatory particle > non-ATPase components
